Organism: Sorghum bicolor
Source: MapMan bin assignment (PLAZA 5.0)

Genes assigned to this bin (1):
- LOC110431214 (ATP-dependent Clp protease proteolytic subunit-related protein 2, chloroplastic)

MapMan bin: Protein homeostasis > proteolysis > serine-type peptidase activities > mitochondrion Clp-type protease complex > proteolytic component ClpP2
Identifier: 19.4.2.8.1
Parent bin: Protein homeostasis > proteolysis > serine-type peptidase activities > mitochondrion Clp-type protease complex
